Pathway: Glutathione metabolism - Dermacentor silvarum
KEGG pathway dsv00480
Organism: Dermacentor silvarum (Eukaryotes > Animals > other Arthropods > Chelicerates)
Genes are placed on KEGG's reference pathway by orthology. The organism may not use every step.
Class: Metabolism > Metabolism of other amino acids

Glutathione biosynthesis, glutamate => glutathione (module M00118, complete in this genome):
Step 1: L-Glutamate => gamma-L-Glutamyl-L-cysteine. ATP + L-Glutamate + L-Cysteine <=> ADP + Orthophosphate + gamma-L-Glutamyl-L-cysteine (R00894, EC 6.3.2.2). Catalysed by glutamate---cysteine ligase catalytic subunit: Gclc (119461389), 119461931; glutamate---cysteine ligase regulatory subunit: Gclm (119437186).
Step 2: gamma-L-Glutamyl-L-cysteine => Glutathione. ATP + gamma-L-Glutamyl-L-cysteine + Glycine <=> ADP + Orthophosphate + Glutathione (R00497, EC 6.3.2.3). Catalysed by glutathione synthase: 119441445.

Further reactions:
* gamma-L-Glutamyl-L-cysteine => L-Cysteine + 5-Oxoproline. gamma-L-Glutamyl-L-cysteine <=> 5-Oxoproline + L-Cysteine (R02743, EC 4.3.2.9). Catalysed by gamma-glutamylcyclotransferase: 119432428.
* 5-Oxoproline => L-Glutamate. ATP + 5-Oxoproline + 2 H2O <=> ADP + Orthophosphate + L-Glutamate (R00251, EC 3.5.2.9). Catalysed by 5-oxoprolinase (ATP-hydrolysing): 119434398.
* NADPH + Glutathione disulfide => NADP+ + Glutathione. 2 Glutathione + NADP+ <=> Glutathione disulfide + NADPH + H+ (R00115, EC 1.8.1.7). Catalysed by glutathione reductase (NADPH): 119457978, 119457979.
* Glutathione => Glutathione disulfide. Hydrogen peroxide + 2 Glutathione <=> Glutathione disulfide + 2 H2O (R00274, EC 1.11.1.9). Catalysed by glutathione peroxidase: 119461541.
* Glutathione => Cys-Gly + L-Glutamate. Glutathione + H2O <=> Cys-Gly + L-Glutamate (R00494, EC 3.4.19.13). Catalysed by gamma-glutamyltranspeptidase / glutathione hydrolase: 119437392, 119454426; gamma-glutamyltranspeptidase / glutathione hydrolase / leukotriene-C4 hydrolase: 119432453, 119432637, 119437764, 119444584, 119444973, 119445168, 119445213, 119445986, 119445987, 119446333, 119446768, 119446769, 119449103, 119449286, 119454006, 119454070, 119462179, 119466583.
* Cys-Gly => Glycine + L-Cysteine. Cys-Gly + H2O <=> L-Cysteine + Glycine (R00899, EC 3.4.11.1, 3.4.11.2). Catalysed by leucyl aminopeptidase: Dip-B (119434336); aminopeptidase N: 119456098, 119456312, 119456879, 119456883, 119461932, 119461935, 119463944, 119466616; cytosol aminopeptidase: 119458485.
* Glutathione + L-Amino acid => (5-L-Glutamyl)-L-amino acid + Cys-Gly. Glutathione + L-Amino acid <=> Cys-Gly + (5-L-Glutamyl)-L-amino acid (R01262, EC 2.3.2.2). Catalysed by gamma-glutamyltranspeptidase / glutathione hydrolase: 119437392, 119454426; gamma-glutamyltranspeptidase / glutathione hydrolase / leukotriene-C4 hydrolase: 119432453, 119432637, 119437764, 119444584, 119444973, 119445168, 119445213, 119445986, 119445987, 119446333, 119446768, 119446769, 119449103, 119449286, 119454006, 119454070, 119462179, 119466583.
* (5-L-Glutamyl)-L-amino acid <=> 5-Oxoproline + L-Amino acid (R03749, EC 4.3.2.9). Catalysed by gamma-glutamylcyclotransferase: 119432428.
* Glutathione => Glutathione disulfide. Lipid hydroperoxide + 2 Glutathione <=> Lipid + Glutathione disulfide + 2 H2O (R03167, EC 1.11.1.12). Catalysed by phospholipid-hydroperoxide glutathione peroxidase: 119432506, Gtpx (119433848).
* RX + Glutathione => R-S-Glutathione. RX + Glutathione <=> Halide + R-S-Glutathione (R03522, EC 2.5.1.18). Catalysed by glutathione S-transferase: 119431336, 119444011, 119444013, 119444118, 119444119, 119444121, 119444409, 119444771, 119444774, 119444777, 119445279, 119445768, 119445769, 119445770, 119445772, 119445775, 119445776, 119445777, 119445778, 119445779, 119446055, 119446066, 119446067, 119446071, 119446072, 119446073, 119446254, 119456023, 119458813, 119461095, 119461098, 119461218, 119461219, 119461755, 119461761, 119462469, 119462485, 119462487, 119462870, 119466514, 125947394; glutathione S-transferase kappa 1: 119453268.
* R-S-Glutathione => R-S-Cysteinylglycine + L-Glutamate. R-S-Glutathione + H2O <=> R-S-Cysteinylglycine + L-Glutamate (R03916, EC 2.3.2.2). Catalysed by gamma-glutamyltranspeptidase / glutathione hydrolase: 119437392, 119454426; gamma-glutamyltranspeptidase / glutathione hydrolase / leukotriene-C4 hydrolase: 119432453, 119432637, 119437764, 119444584, 119444973, 119445168, 119445213, 119445986, 119445987, 119446333, 119446768, 119446769, 119449103, 119449286, 119454006, 119454070, 119462179, 119466583.
* R-S-Cysteinylglycine => S-Substituted L-cysteine + Glycine. R-S-Cysteinylglycine + H2O <=> S-Substituted L-cysteine + Glycine (R04951, EC 3.4.11.1, 3.4.11.2). Catalysed by leucyl aminopeptidase: Dip-B; aminopeptidase N: 119456098, 119456312, 119456879, 119456883, 119461932, 119461935, 119463944, 119466616; cytosol aminopeptidase: 119458485.
* Glutathione <=> Cys-Gly + 5-Oxoproline (R11861, EC 4.3.2.7). Catalysed by glutathione-specific gamma-glutamylcyclotransferase: 119463404, 119464526.
* Glutathione => Glutathione disulfide. 2 Glutathione + ROOH <=> Glutathione disulfide + H2O + ROH (R12578, EC 1.11.1.27). Catalysed by peroxiredoxin 6: 119437237, 119441735.
* Spermidine => Spermine. S-Adenosylmethioninamine + Spermidine <=> 5'-Methylthioadenosine + Spermine (R02869, EC 2.5.1.22). Catalysed by spermine synthase: Sms (119461286).
* Tryparedoxin => Tryparedoxin disulfide. 2'-Deoxyribonucleoside diphosphate + Tryparedoxin disulfide + H2O <=> Ribonucleoside diphosphate + Tryparedoxin (R08363, EC 1.17.4.1). Catalysed by ribonucleoside-diphosphate reductase subunit M1: RnrL (119449446); ribonucleoside-diphosphate reductase subunit M2: RnrS (119431308).
* Trypanothione => Trypanothione disulfide. 2'-Deoxyribonucleoside diphosphate + Trypanothione disulfide + H2O <=> Ribonucleoside diphosphate + Trypanothione (R08364, EC 1.17.4.1). Catalysed by ribonucleoside-diphosphate reductase subunit M1: RnrL; ribonucleoside-diphosphate reductase subunit M2: RnrS.
* NADP+ => NADPH. Isocitrate + NADP+ <=> 2-Oxoglutarate + CO2 + NADPH + H+ (R00267, EC 1.1.1.42). Catalysed by isocitrate dehydrogenase: 119434344, 119435217, 119441523, 119441527, 119445018, 119449204, 119451000, 119452347, 119458149, 119459551, 119460783.
* NADP+ => NADPH. 6-Phospho-D-gluconate + NADP+ <=> D-Ribulose 5-phosphate + CO2 + NADPH + H+ (R01528, EC 1.1.1.44). Catalysed by 6-phosphogluconate dehydrogenase: Pgd (119446256).
* NADP+ => NADPH. beta-D-Glucose 6-phosphate + NADP+ <=> D-Glucono-1,5-lactone 6-phosphate + NADPH + H+ (R02736, EC 1.1.1.363, 1.1.1.49). Catalysed by glucose-6-phosphate 1-dehydrogenase: Zw (119460921).
* L-Ornithine => Putrescine. L-Ornithine <=> Putrescine + CO2 (R00670, EC 4.1.1.17). Catalysed by ornithine decarboxylase: 119431357, 119436243, 119436244, 119440568, 119440569, 119440570, 119442138, 119442139, 119452896, 119455944, 119456972, 119465281, 119465296.
* Putrescine => Spermidine. S-Adenosylmethioninamine + Putrescine <=> 5'-Methylthioadenosine + Spermidine (R01920, EC 2.5.1.16). Catalysed by spermidine synthase: SpdS (119446032).
* Cadaverine => Aminopropylcadaverine. S-Adenosylmethioninamine + Cadaverine <=> 5'-Methylthioadenosine + Aminopropylcadaverine (R08359, EC 2.5.1.16). Catalysed by spermidine synthase: SpdS.

Modules complete in this genome:
* Glutathione biosynthesis, glutamate => glutathione (M00118)
